A KEGG organism pathway
Organism: Borrelia hermsii DAH (Prokaryotes > Bacteria > Spirochaetota > Borrelia)
The steps and any description are KEGG's general ones. This genome's genes are matched to them by orthology.

## Reactions
- L-Aspartate => N6-(1,2-Dicarboxyethyl)-AMP. GTP + IMP + L-Aspartate <=> GDP + Orthophosphate + N6-(1,2-Dicarboxyethyl)-AMP (R01135, EC 6.3.4.4). Catalysed by adenylosuccinate synthase: BH0421B.
- N6-(1,2-Dicarboxyethyl)-AMP => Fumarate. N6-(1,2-Dicarboxyethyl)-AMP <=> Fumarate + AMP (R01083, EC 4.3.2.2). Catalysed by adenylosuccinate lyase: BH0421C.

The pathway described above: Alanine, aspartate and glutamate metabolism - Borrelia hermsii DAH
KEGG pathway bhr00250
Class: Metabolism > Amino acid metabolism
